A KEGG organism pathway
Organism: Aquarana catesbeiana (American bullfrog) (Eukaryotes > Animals > Amphibians > Anura)
The steps and any description are KEGG's general ones. This genome's genes are matched to them by orthology.

[Reactions]
- 2-Oxo-3-hydroxy-4-phosphobutanoate <=> O-Phospho-4-hydroxy-L-threonine. O-Phospho-4-hydroxy-L-threonine + 2-Oxoglutarate <=> 2-Oxo-3-hydroxy-4-phosphobutanoate + L-Glutamate (R05085, EC 2.6.1.52). Catalysed by phosphoserine aminotransferase: PSAT1 (141146969).
- Pyridoxine phosphate => Pyridoxal phosphate. Pyridoxine phosphate + Oxygen <=> Hydrogen peroxide + Pyridoxal phosphate (R00278, EC 1.4.3.5). Catalysed by pyridoxamine 5'-phosphate oxidase: PNPO (141114416).
- Pyridoxal => Pyridoxal phosphate. ATP + Pyridoxal <=> ADP + Pyridoxal phosphate (R00174, EC 2.7.1.35). Catalysed by pyridoxine kinase: PDXK (141129536).
- Pyridoxal phosphate => Pyridoxal. Pyridoxal phosphate + H2O <=> Pyridoxal + Orthophosphate (R00173, EC 3.1.3.74). Catalysed by pyridoxal phosphate phosphatase PHOSPHO2: PHOSPHO2 (141147017).
- Pyridoxal => 4-Pyridoxate. Pyridoxal + Oxygen + H2O <=> 4-Pyridoxate + Hydrogen peroxide (R01709, EC 1.2.3.1). Catalysed by aldehyde oxidase: 141146728.
- Pyridoxine <=> Pyridoxal. Pyridoxine + Oxygen <=> Pyridoxal + Hydrogen peroxide (R01711, EC 1.4.3.5). Catalysed by pyridoxamine 5'-phosphate oxidase: PNPO.
- Pyridoxine => Pyridoxine phosphate. ATP + Pyridoxine <=> ADP + Pyridoxine phosphate (R01909, EC 2.7.1.35). Catalysed by pyridoxine kinase: PDXK.
- Pyridoxine phosphate => Pyridoxine. Pyridoxine + Orthophosphate <=> Pyridoxine phosphate + H2O (R01911, EC 3.1.3.74). Catalysed by pyridoxal phosphate phosphatase PHOSPHO2: PHOSPHO2.
- Pyridoxamine phosphate => Pyridoxal phosphate. Pyridoxamine phosphate + H2O + Oxygen <=> Pyridoxal phosphate + Ammonia + Hydrogen peroxide (R00277, EC 1.4.3.5). Catalysed by pyridoxamine 5'-phosphate oxidase: PNPO.
- Pyridoxamine <=> Pyridoxal. Pyridoxamine + H2O + Oxygen <=> Pyridoxal + Ammonia + Hydrogen peroxide (R01710, EC 1.4.3.5). Catalysed by pyridoxamine 5'-phosphate oxidase: PNPO.
- Pyridoxamine => Pyridoxamine phosphate. ATP + Pyridoxamine <=> ADP + Pyridoxamine phosphate (R02493, EC 2.7.1.35). Catalysed by pyridoxine kinase: PDXK.
- Pyridoxamine phosphate => Pyridoxamine. Pyridoxamine + Orthophosphate <=> Pyridoxamine phosphate + H2O (R02494, EC 3.1.3.74). Catalysed by pyridoxal phosphate phosphatase PHOSPHO2: PHOSPHO2.

This pathway is Vitamin B6 metabolism - Aquarana catesbeiana (American bullfrog).
KEGG pathway acat00750
Class: Metabolism > Metabolism of cofactors and vitamins
